Glycerophospholipid metabolism - Mycolicibacterium anyangense
KEGG pathway many00564
Organism: Mycolicibacterium anyangense (Prokaryotes > Bacteria > Actinomycetota > Mycolicibacterium)
Genes are placed on KEGG's reference pathway by orthology. The organism may not use every step.
Class: Metabolism > Lipid metabolism

Reactions:
  1,2-Diacyl-sn-glycerol => Phosphatidate. ATP + 1,2-Diacyl-sn-glycerol <=> ADP + Phosphatidate (R02240, EC 2.7.1.107). Catalysed by diacylglycerol kinase (ATP): MANY_19140.
  Phosphatidylcholine => Choline phosphate + 1,2-Diacyl-sn-glycerol. Phosphatidylcholine + H2O <=> 1,2-Diacyl-sn-glycerol + Choline phosphate (R01312, EC 3.1.4.3). Catalysed by phospholipase C: plcC (MANY_21200).
  sn-Glycerol 3-phosphate <=> Glycerone phosphate. sn-Glycerol 3-phosphate + NAD+ <=> Glycerone phosphate + NADH + H+ (R00842, EC 1.1.1.94). Catalysed by glycerol-3-phosphate dehydrogenase (NAD(P)+): gpsA (MANY_04010), gpsA2 (MANY_48250).
  1-Acyl-sn-glycerol 3-phosphate => Phosphatidate. Phosphatidate + CoA <=> 1-Acyl-sn-glycerol 3-phosphate + Acyl-CoA (R02241, EC 2.3.1.51). Catalysed by 1-acyl-sn-glycerol-3-phosphate acyltransferase: MANY_18120.
  sn-Glycerol 3-phosphate <=> Glycerone phosphate. sn-Glycerol 3-phosphate + NADP+ <=> Glycerone phosphate + NADPH + H+ (R00844, EC 1.1.1.94). Catalysed by glycerol-3-phosphate dehydrogenase (NAD(P)+): gpsA, gpsA2.
  sn-Glycerol 3-phosphate <=> Glycerone phosphate. sn-Glycerol 3-phosphate + FAD <=> Glycerone phosphate + FADH2 (R00848, EC 1.1.5.3). Catalysed by glycerol-3-phosphate dehydrogenase: MANY_14170, glpD1 (MANY_19110), glpD2 (MANY_52060).
  sn-Glycerol 3-phosphate => 1-Acyl-sn-glycerol 3-phosphate. sn-Glycerol 3-phosphate + Acyl-CoA <=> 1-Acyl-sn-glycerol 3-phosphate + CoA (R00851, EC 2.3.1.15). Catalysed by glycerol-3-phosphate O-acyltransferase: MANY_21150.
  Phosphatidylethanolamine => Ethanolamine phosphate + 1,2-Diacyl-sn-glycerol. Phosphatidylethanolamine + H2O <=> 1,2-Diacyl-sn-glycerol + Ethanolamine phosphate (R02052, EC 3.1.4.3). Catalysed by phospholipase C: plcC.
  Phosphatidylglycerol => 1,2-Diacyl-sn-glycerol + 1,2-Diacyl-sn-glycerol. Phosphatidylglycerol + H2O <=> 1,2-Diacyl-sn-glycerol + sn-Glycerol 3-phosphate (R02027, EC 3.1.4.3). Catalysed by phospholipase C: plcC.

Modules complete in this genome:
  Phosphatidylethanolamine (PE) biosynthesis, PA => PS => PE (M00093)
